One subsystem of EMBL GEMs Halomonas huangheensis BJGMM B45, a genome-scale metabolic model of Halomonas huangheensis BJGMM B45: 51 reactions and 28 genes.
The model file names no subsystems; reactions are grouped by the subsystem or pathway that their identifiers have in BiGG, VMH, KEGG or MetaCyc, so a group may be only a fragment of its pathway.

1. Acyl-CoA dehydrogenase (butanoyl-CoA), EC 1.3.99.3
   Butanoyl-CoA + FAD <-> Crotonoyl-CoA + FADH2  (cytosol)
   Genes: WP_021817313.1 or WP_021817568.1 or WP_021818999.1 or WP_021820713.1

2. 3-hydroxyacyl-CoA dehydratase (3-hydroxybutanoyl-CoA), EC 4.2.1.55
   (S)-3-Hydroxybutanoyl-CoA <-> Crotonoyl-CoA + H2O  (cytosol)
   Genes: WP_021818862.1 or WP_021819657.1 or WP_031208584.1

3. Acyl-CoA dehydrogenase (hexanoyl-CoA), EC 1.3.99.3
   FAD + Hexanoyl-CoA (n-C6:0CoA) <-> FADH2 + Trans-Hex-2-enoyl-CoA  (cytosol)
   Genes: WP_021817313.1 or WP_021817568.1 or WP_021818999.1 or WP_021820713.1

4. 3-hydroxyacyl-CoA dehydratase (3-hydroxyhexanoyl-CoA), EC 4.2.1.74
   (S)-3-Hydroxyhexanoyl-CoA <-> H2O + Trans-Hex-2-enoyl-CoA  (cytosol)
   Genes: WP_021818862.1 or WP_021819657.1 or WP_031208584.1

5. Acyl-CoA dehydrogenase (octanoyl-CoA), EC 1.3.99.3
   FAD + Octanoyl-CoA (n-C8:0CoA) <-> FADH2 + Trans-Oct-2-enoyl-CoA  (cytosol)
   Genes: WP_021817313.1 or WP_021817568.1 or WP_021818999.1 or WP_021820713.1

6. 3-hydroxyacyl-CoA dehydratase (3-hydroxyoctanoyl-CoA), EC 4.2.1.74
   (S)-3-Hydroxyoctanoyl-CoA <-> H2O + Trans-Oct-2-enoyl-CoA  (cytosol)
   Genes: WP_021818862.1 or WP_021819657.1 or WP_031208584.1

7. Acyl-CoA dehydrogenase (dodecanoyl-CoA), EC 1.3.99.3
   Dodecanoyl-CoA (n-C12:0CoA) + FAD -> Trans-Dodec-2-enoyl-CoA + FADH2  (cytosol)
   Genes: WP_021817313.1 or WP_021817568.1 or WP_021818999.1 or WP_021820713.1

8. 3-hydroxyacyl-CoA dehydratase (3-hydroxydodecanoyl-CoA), EC 4.2.1.74
   (S)-3-Hydroxydodecanoyl-CoA <-> Trans-Dodec-2-enoyl-CoA + H2O  (cytosol)
   Genes: WP_021818862.1 or WP_021819657.1 or WP_031208584.1

9. Acyl-CoA dehydrogenase (tetradecanoyl-CoA), EC 1.3.99.3
   FAD + Tetradecanoyl-CoA (n-C14:0CoA) <-> FADH2 + Trans-Tetradec-2-enoyl-CoA  (cytosol)
   Genes: WP_021817313.1 or WP_021817568.1 or WP_021818999.1 or WP_021820713.1

10. 3-cis-2-trans-enoyl-CoA isomerase, EC 5.3.3.8
   Tetradecenoyl-CoA (n-C14:1CoA) <-> Trans-Tetradec-2-enoyl-CoA  (cytosol)
   Genes: WP_021818862.1 or WP_021819356.1 or WP_021819657.1

11. 3-hydroxyacyl-CoA dehydratase (3-hydroxytetradecanoyl-CoA), EC 4.2.1.74
   (S)-3-Hydroxytetradecanoyl-CoA <-> H2O + Trans-Tetradec-2-enoyl-CoA  (cytosol)
   Genes: WP_021818862.1 or WP_021819657.1 or WP_031208584.1

12. Acyl-CoA dehydrogenase (octadecanoyl-CoA)
   FAD + Stearoyl-CoA (n-C18:0CoA) <-> FADH2 + Trans-Octadec-2-enoyl-CoA  (cytosol)
   Genes: WP_021817313.1 or WP_021817568.1 or WP_021818999.1 or WP_021820713.1

13. 3-cis-2-trans-enoyl-CoA isomerase, EC 5.3.3.8
   Octadecenoyl-CoA (n-C18:1CoA) <-> Trans-Octadec-2-enoyl-CoA  (cytosol)
   Genes: WP_021818862.1 or WP_021819356.1 or WP_021819657.1

14. 3-hydroxyacyl-CoA dehydratase (3-hydroxyoctadecanoyl-CoA), EC 4.2.1.134
   (S)-3-Hydroxyoctadecanoyl-CoA <-> H2O + Trans-Octadec-2-enoyl-CoA  (cytosol)
   Genes: WP_021818862.1 or WP_021819657.1

15. 3-cis-2-trans-enoyl-CoA isomerase, EC 5.3.3.8
   Hexadecenoyl-CoA (n-C16:1CoA) <-> Trans-Hexadec-2-enoyl-CoA  (cytosol)
   Genes: WP_021818862.1 or WP_021819356.1 or WP_021819657.1

16. Acyl-CoA dehydrogenase (hexadecanoyl-CoA), EC 1.3.99.3
   FAD + Palmitoyl-CoA (n-C16:0CoA) <-> FADH2 + Trans-Hexadec-2-enoyl-CoA  (cytosol)
   Genes: WP_021817313.1 or WP_021817568.1 or WP_021818999.1 or WP_021820713.1

17. 3-hydroxyacyl-CoA dehydratase (3-hydroxyhexadecanoyl-CoA), EC 4.2.1.74
   (S)-3-Hydroxyhexadecanoyl-CoA <-> H2O + Trans-Hexadec-2-enoyl-CoA  (cytosol)
   Genes: WP_021818862.1 or WP_021819657.1 or WP_031208584.1

18. Acetyl-CoA C-acetyltransferase, EC 2.3.1.9
   2 Acetyl-CoA <-> Acetoacetyl-CoA + CoA  (cytosol)
   Genes: WP_021816974.1 or WP_021817973.1 or WP_021819074.1 or WP_021820398.1

19. 3-hydroxyacyl-CoA dehydrogenase (acetoacetyl-CoA), EC 1.1.1.35
   Acetoacetyl-CoA + H+ + NADH <-> (S)-3-Hydroxybutanoyl-CoA + NAD+  (cytosol)
   Genes: WP_031208061.1

20. 3-hydroxyacyl-CoA dehydrogenase (acetoacetyl-CoA), EC 1.1.1.35
   (S)-3-Hydroxybutanoyl-CoA + NAD+ -> Acetoacetyl-CoA + H+ + NADH  (cytosol)
   Genes: WP_021819356.1 or WP_021820712.1 or WP_031208584.1

21. 3-ketoacyl-CoA thiolase, EC 2.3.1.9
   Acetoacetyl-CoA + CoA -> 2 Acetyl-CoA  (cytosol)
   Genes: WP_021820398.1 or WP_021820709.1

22. Acetyl-CoA C-acyltransferase (butanoyl-CoA) (r), EC 2.3.1.9
   Acetyl-CoA + Butanoyl-CoA <-> 3-Oxohexanoyl-CoA + CoA  (cytosol)
   Genes: WP_021820398.1

23. 3-hydroxyacyl-CoA dehydrogenase (3-oxohexanoyl-CoA), EC 1.1.1.35
   3-Oxohexanoyl-CoA + H+ + NADH <-> (S)-3-Hydroxyhexanoyl-CoA + NAD+  (cytosol)
   Genes: WP_031208061.1

24. 3-hydroxyacyl-CoA dehydrogenase (3-oxohexanoyl-CoA), EC 1.1.1.35
   (S)-3-Hydroxyhexanoyl-CoA + NAD+ -> 3-Oxohexanoyl-CoA + H+ + NADH  (cytosol)
   Genes: WP_021819356.1 or WP_021820712.1 or WP_031208584.1

25. Acetyl-CoA C-acyltransferase (hexanoyl-CoA) (r), EC 2.3.1.9
   Acetyl-CoA + Hexanoyl-CoA (n-C6:0CoA) <-> 3-Oxooctanoyl-CoA + CoA  (cytosol)
   Genes: WP_021820398.1

26. 3-hydroxyacyl-CoA dehydrogenase (3-oxooctanoyl-CoA), EC 1.1.1.35
   3-Oxooctanoyl-CoA + H+ + NADH <-> (S)-3-Hydroxyoctanoyl-CoA + NAD+  (cytosol)
   Genes: WP_031208061.1

27. 3-hydroxyacyl-CoA dehydrogenase (3-oxooctanoyl-CoA), EC 1.1.1.35
   (S)-3-Hydroxyoctanoyl-CoA + NAD+ -> 3-Oxooctanoyl-CoA + H+ + NADH  (cytosol)
   Genes: WP_021819356.1 or WP_021820712.1 or WP_031208584.1

28. Acetyl-CoA C-acyltransferase (octanoyl-CoA) (r), EC 2.3.1.9
   Acetyl-CoA + Octanoyl-CoA (n-C8:0CoA) <-> 3-Oxodecanoyl-CoA + CoA  (cytosol)
   Genes: WP_021820398.1

29. 3-hydroxyacyl-CoA dehydrogenase (3-oxodecanoyl-CoA), EC 1.1.1.35
   3-Oxodecanoyl-CoA + H+ + NADH <-> (S)-3-Hydroxydecanoyl-CoA + NAD+  (cytosol)
   Genes: WP_031208061.1

30. 3-hydroxyacyl-CoA dehydratase (3-hydroxydecanoyl-CoA), EC 4.2.1.74
   (S)-3-Hydroxydecanoyl-CoA <-> Trans-Dec-2-enoyl-CoA + H2O  (cytosol)
   Genes: WP_021818862.1 or WP_021819657.1 or WP_031208584.1

31. Acyl-CoA dehydrogenase (decanoyl-CoA), EC 1.3.99.3
   Decanoyl-CoA (n-C10:0CoA) + FAD <-> Trans-Dec-2-enoyl-CoA + FADH2  (cytosol)
   Genes: WP_021817313.1 or WP_021817568.1 or WP_021818999.1 or WP_021820713.1

32. 3-hydroxyacyl-CoA dehydrogenase (3-oxodecanoyl-CoA), EC 1.1.1.35
   (S)-3-Hydroxydecanoyl-CoA + NAD+ -> 3-Oxodecanoyl-CoA + H+ + NADH  (cytosol)
   Genes: WP_021819356.1 or WP_021820712.1 or WP_031208584.1

33. Acetyl-CoA C-acyltransferase (dodecanoyl-CoA) (r), EC 2.3.1.9
   Acetyl-CoA + Dodecanoyl-CoA (n-C12:0CoA) <-> 3-Oxotetradecanoyl-CoA + CoA  (cytosol)
   Genes: WP_021820398.1

34. 3-hydroxyacyl-CoA dehydrogenase (3-oxotetradecanoyl-CoA), EC 1.1.1.35
   3-Oxotetradecanoyl-CoA + H+ + NADH <-> (S)-3-Hydroxytetradecanoyl-CoA + NAD+  (cytosol)
   Genes: WP_031208061.1

35. 3-hydroxyacyl-CoA dehydrogenase (3-oxotetradecanoyl-CoA), EC 1.1.1.35
   (S)-3-Hydroxytetradecanoyl-CoA + NAD+ -> 3-Oxotetradecanoyl-CoA + H+ + NADH  (cytosol)
   Genes: WP_021819356.1 or WP_021820712.1 or WP_031208584.1

36. Acetyl-CoA C-acyltransferase (tetradecanoyl-CoA) (r), EC 2.3.1.9
   Acetyl-CoA + Tetradecanoyl-CoA (n-C14:0CoA) <-> 3-Oxohexadecanoyl-CoA + CoA  (cytosol)
   Genes: WP_021820398.1

37. 3-hydroxyacyl-CoA dehydrogenase (3-oxohexadecanoyl-CoA), EC 1.1.1.35
   3-Oxohexadecanoyl-CoA + H+ + NADH <-> (S)-3-Hydroxyhexadecanoyl-CoA + NAD+  (cytosol)
   Genes: WP_031208061.1

38. 3-hydroxyacyl-CoA dehydrogenase (3-oxohexadecanoyl-CoA), EC 1.1.1.35
   (S)-3-Hydroxyhexadecanoyl-CoA + NAD+ -> 3-Oxohexadecanoyl-CoA + H+ + NADH  (cytosol)
   Genes: WP_021819356.1 or WP_021820712.1 or WP_031208584.1

39. Acetyl-CoA acyltransferase (hexadecanoyl-CoA), (r)
   3-Oxooctadecanoyl-CoA + CoA <-> Acetyl-CoA + Palmitoyl-CoA (n-C16:0CoA)  (cytosol)
   Genes: WP_021820398.1

40. Acetyl-CoA carboxylase, EC 6.4.1.2
   Acetyl-CoA + ATP + Bicarbonate -> ADP + H+ + Malonyl-CoA + Phosphate  (cytosol)
   Genes: WP_021817156.1 and WP_021817157.1 and WP_021819833.1 and WP_021820922.1

41. Malonyl-CoA-ACP transacylase, EC 2.3.1.86
   Acyl carrier protein + Malonyl-CoA <-> CoA + Malonyl-[acyl-carrier protein]  (cytosol)
   Genes: WP_031208766.1 or (WP_021820799.1 and WP_031208766.1)

42. Beta-ketoacyl-ACP synthase, EC 2.3.1.86
   Acetyl-ACP + H+ + Malonyl-[acyl-carrier protein] -> Acyl carrier protein + Acetoacetyl-ACP + CO2  (cytosol)
   Genes: WP_021817549.1 or WP_021819647.1 or WP_021819709.1 or WP_021820697.1 or WP_021820800.1 or WP_035588080.1

43. Acetyl-CoA ACP transacylase, EC 2.3.1.86
   Acyl carrier protein + Acetyl-CoA <-> Acetyl-ACP + CoA  (cytosol)
   Genes: WP_021817549.1 or WP_021819647.1 or WP_021819709.1 or WP_021820697.1 or WP_035588080.1 or (WP_021820697.1 and WP_021820799.1)

44. Beta-ketoacyl-ACP synthase (2), EC 2.3.1.180
   Acetyl-CoA + H+ + Malonyl-[acyl-carrier protein] -> Acetoacetyl-ACP + CO2 + CoA  (cytosol)
   Genes: WP_021817549.1 or WP_021819709.1 or WP_021820697.1

45. 3-hydroxy-myristoyl-ACP synthesis
   Dodecanoyl-ACP (n-C12:0ACP) + 2 H+ + Malonyl-[acyl-carrier protein] + NADPH -> (R)-3-Hydroxytetradecanoyl-[acyl-carrier protein] + Acyl carrier protein + CO2 + NADP+  (cytosol)
   Genes: (WP_021818024.1 and WP_021819647.1) or (WP_021818024.1 and WP_021820800.1)

46. Malonyl-ACP decarboxylase, EC 4.1.1.87
   H+ + Malonyl-[acyl-carrier protein] -> Acetyl-ACP + CO2  (cytosol)
   Genes: WP_021817549.1 or WP_021819647.1 or WP_021819709.1 or WP_021820697.1

47. Acetyl-CoA C-acyltransferase (decanoyl-CoA) (r), EC 2.3.1.9
   3-Oxododecanoyl-CoA + CoA -> Acetyl-CoA + Decanoyl-CoA (n-C10:0CoA)  (cytosol)
   Genes: WP_021820398.1

48. 3-hydroxyacyl-CoA dehydrogenase (3-oxododecanoyl-CoA), EC 1.1.1.35
   3-Oxododecanoyl-CoA + H+ + NADH <-> (S)-3-Hydroxydodecanoyl-CoA + NAD+  (cytosol)
   Genes: WP_031208061.1

49. 3-hydroxyacyl-CoA dehydrogenase (3-oxododecanoyl-CoA), EC 1.1.1.35
   (S)-3-Hydroxydodecanoyl-CoA + NAD+ -> 3-Oxododecanoyl-CoA + H+ + NADH  (cytosol)
   Genes: WP_021819356.1 or WP_021820712.1 or WP_031208584.1

50. 3-hydroxyacyl-CoA dehydrogenase (3-oxooctadecanoyl-CoA), peroxisomal, EC 1.1.1.35
   3-Oxooctadecanoyl-CoA + H+ + NADH <-> (S)-3-Hydroxyoctadecanoyl-CoA + NAD+  (cytosol)
   Genes: WP_031208061.1

51. 3-hydroxyacyl-CoA dehydrogenase (3-oxooctadecanoyl-CoA), EC 1.1.1.35
   (S)-3-Hydroxyoctadecanoyl-CoA + NAD+ -> 3-Oxooctadecanoyl-CoA + H+ + NADH  (cytosol)
   Genes: WP_021819356.1

Subsystem: Membrane Lipid Metabolism